Purine salvage in Adhaeribacter radiodurans KUDC8001

Genome GCF_014075995.1 (Bacteroidota); 2 of 5 orthologous groups present.

- XapA, Purine nucleoside phosphorylase (COG0005; EC 2.4.2.1): HUW48_RS06925 (WP_182414985.1, 278 aa)
- HptA, Hypoxanthine-guanine phosphoribosyltransferase (COG0634; EC 2.4.2.8): HUW48_RS05770 (WP_182414773.1, 180 aa)
Not found in this genome: DeoD (COG0813), Apt (COG0503), Hpt1 (COG2236)
